Organism: Brucella tritici. Proteins placed by automatic annotation (unreviewed entries).

Member: molybdopterin synthase (EC 2.8.1.12). Genes: F9K91_13360 (A0A6L3YRC8)
  2 [molybdopterin-synthase sulfur-carrier protein]-C-terminal-Gly-aminoethanethioate + cyclic pyranopterin phosphate + H2O = molybdopterin + 2 [molybdopterin-synthase sulfur-carrier protein]-C-terminal Gly-Gly + 2 H(+) [RHEA:26333]
Member: molybdopterin adenylyltransferase (EC 2.7.7.75). Genes: F9K91_16970 (A0A6N6QCM4)
  molybdopterin + ATP + H(+) = adenylyl-molybdopterin + diphosphate [RHEA:31331]
Member: molybdopterin molybdotransferase (EC 2.10.1.1). Genes: F9K91_23000 (A0A833CHT5), F9K91_19150 (A0A833FL43)
  adenylyl-molybdopterin + molybdate = Mo-molybdopterin + AMP + H(+) [RHEA:35047]
Member: GTP 3',8-cyclase (EC 4.1.99.22). Genes: moaA (F9K91_07240, A0A6N6QKZ4)
  GTP + AH2 + S-adenosyl-L-methionine = (8S)-3',8-cyclo-7,8-dihydroguanosine 5'-triphosphate + 5'-deoxyadenosine + L-methionine + A + H(+) [RHEA:49576]
Member: cyclic pyranopterin monophosphate synthase (EC 4.6.1.17). Genes: moaC (F9K91_22995, A0A6N6QGE2)
  (8S)-3',8-cyclo-7,8-dihydroguanosine 5'-triphosphate = cyclic pyranopterin phosphate + diphosphate [RHEA:49580]
Other members. Genes: moaD (F9K91_13350, A0A6L3YRH5), F9K91_06430 (A0A833CPS8)

Pathway: molybdopterin biosynthesis (cofactor biosynthesis) in Brucella tritici.
